Organism: Mus musculus (translated from human by orthology)

Regulation collected from pathway and interaction resources:
- Atr acts on [this gene product] [SPIKE; PMID 18077418]
- Ar (Androgen receptor) regulates transcription of [this gene product] [HTRIdb; PMID 20610535]
- Tp73 (Tumor protein p73) regulates transcription of [this gene product] [HTRIdb; PMID 21245298]
- Binding partners, no direction known: Ptpn12 [HINT, HPRD; PMID 27880917, 33961781, 9804817]

Target: Pstpip2
Identifier: Q99M15
Protein name: Proline-serine-threonine phosphatase-interacting protein 2